N(7)-methylguanine-tRNA biosynthesis in Streptomyces pactum

Class: tRNA modification. Proteins placed by automatic annotation (unreviewed entries).

Member: tRNA (guanine(46)-N(7))-methyltransferase (EC 2.1.1.33). Genes: trmB (B1H29_19765, A0A1S6JAS3)
  guanosine(46) in tRNA + S-adenosyl-L-methionine = N(7)-methylguanosine(46) in tRNA + S-adenosyl-L-homocysteine [RHEA:42708]
